L-ascorbate biosynthesis via UDP-alpha-D-glucuronate pathway in Dinothrombium tinctorium

Class: Cofactor biosynthesis. Proteins placed by automatic annotation (unreviewed entries).

Sub-pathway: L-ascorbate from UDP-alpha-D-glucuronate
Step 4 of 4: L-gulonolactone oxidase (EC 1.1.3.8). Genes: B4U79_01372 (A0A3S3P7Z4)
  L-gulono-1,4-lactone + O2 = L-ascorbate + H2O2 + H(+) [RHEA:32363]
